Organism: Oryza glumaepatula
Source: PlantRegMap
Method: promoter scan with the factor's binding motif, no further support

Genes with the motif in their promoter (1025):
OGLUM06G18470, OGLUM02G03490, OGLUM11G03790, OGLUM11G21440, OGLUM05G07430, OGLUM02G29030, OGLUM05G23820, OGLUM03G01340, OGLUM03G03820, OGLUM01G48960, OGLUM12G13840, OGLUM04G26850, OGLUM10G12620, EPlOGLuG00000000039, OGLUM10G19580, OGLUM03G37020, OGLUM01G01210, OGLUM05G14190, OGLUM11G17590, OGLUM11G16110, OGLUM03G03890, OGLUM11G02920, OGLUM11G19920, OGLUM02G18150, OGLUM01G38430,
OGLUM03G08540, OGLUM12G01220, OGLUM04G06840, OGLUM01G03820, OGLUM04G02330, OGLUM12G13760, OGLUM08G04600, EPlOGLuG00000001012, OGLUM02G35510, OGLUM06G24310, OGLUM07G25810, OGLUM03G14970, OGLUM08G00520, OGLUM10G10070, OGLUM02G28790, OGLUM01G46970, OGLUM02G35650, OGLUM04G16120, OGLUM06G20100, OGLUM08G24830, OGLUM04G06150, EPlOGLuG00000001121, OGLUM02G35420, EPlOGLuG00000001284, OGLUM07G27380,
OGLUM08G23590, OGLUM01G41940, OGLUM01G40840, OGLUM03G15900, OGLUM12G05490, OGLUM10G18490, OGLUM02G17030, OGLUM07G04610, OGLUM03G18540, OGLUM05G23920, OGLUM01G30760, OGLUM11G04880, OGLUM04G02730, OGLUM01G33280, OGLUM11G03290, OGLUM02G13900, OGLUM05G23700, EPlOGLuG00000002307, OGLUM11G22240, EPlOGLuG00000000726, OGLUM07G25510, OGLUM02G25490, OGLUM05G15630, OGLUM06G03760, OGLUM02G15040,
OGLUM09G06060, OGLUM12G06250, OGLUM09G03970, OGLUM01G46280, OGLUM02G05590, OGLUM01G13900, EPlOGLuG00000001639, OGLUM08G02820, OGLUM09G20760, OGLUM08G22640, OGLUM03G26660, OGLUM04G22910, OGLUM07G16940, OGLUM05G20750, OGLUM02G16090, OGLUM11G14360, EPlOGLuG00000001309, OGLUM12G04160, OGLUM04G14140, OGLUM03G25850, OGLUM03G33900, OGLUM09G10750, OGLUM11G06850, OGLUM03G07690, OGLUM10G07320,
OGLUM11G14090, OGLUM07G04530, OGLUM10G02730, OGLUM04G28130, OGLUM03G36740, OGLUM01G33110, EPlOGLuG00000003407, OGLUM06G13230, OGLUM02G07970, EPlOGLuG00000000415, OGLUM09G15510, OGLUM03G16180, OGLUM09G06480, OGLUM12G03060, OGLUM12G15970, OGLUM03G24350, OGLUM09G10760, OGLUM08G20550, OGLUM05G07560, OGLUM03G05480, OGLUM04G28120, OGLUM08G02320, OGLUM08G04430, OGLUM02G02300, OGLUM03G23320,
OGLUM11G21430, OGLUM08G06710, OGLUM06G23300, OGLUM05G15960, EPlOGLuG00000000074, OGLUM01G00260, OGLUM12G11010, EPlOGLuG00000002873, OGLUM01G25850, OGLUM06G11640, EPlOGLuG00000000159, OGLUM05G16470, OGLUM02G27200, OGLUM07G15200, OGLUM03G15940, OGLUM10G17850, OGLUM01G11190, OGLUM08G16550, OGLUM05G01000, OGLUM02G22220, OGLUM11G21640, OGLUM05G28170, OGLUM03G33430, OGLUM01G11460, OGLUM06G25080,
OGLUM02G13690, OGLUM02G27770, EPlOGLuG00000000071, OGLUM02G08640, OGLUM07G04690, OGLUM08G13480, OGLUM06G08330, EPlOGLuG00000000138, OGLUM01G46750, OGLUM08G20390, OGLUM03G31710, OGLUM03G19020, OGLUM02G21940, OGLUM03G00800, OGLUM06G26890, OGLUM12G04660, OGLUM04G17940, OGLUM01G24160, OGLUM03G38790, OGLUM04G00600, OGLUM06G20310, OGLUM04G09630, OGLUM04G06290, OGLUM03G19780, OGLUM03G25200,
OGLUM12G01870, OGLUM02G00380, OGLUM02G26790, EPlOGLuG00000003472, OGLUM01G12350, OGLUM01G13180, OGLUM10G17490, EPlOGLuG00000001751, OGLUM12G04220, EPlOGLuG00000002154, OGLUM04G21290, OGLUM02G22310, EPlOGLuG00000002265, OGLUM07G22530, OGLUM12G19790, OGLUM11G04350, OGLUM11G16280, OGLUM07G04810, OGLUM02G06780, OGLUM02G07840, OGLUM09G11100, OGLUM12G21030, OGLUM03G37030, OGLUM07G08790, OGLUM05G08650,
OGLUM07G18380, OGLUM05G00690, OGLUM01G27100, OGLUM03G21490, OGLUM07G27220, OGLUM03G26090, OGLUM04G19780, OGLUM04G25380, OGLUM05G05030, OGLUM03G30010, OGLUM01G30920, OGLUM05G12420, OGLUM02G12690, OGLUM07G16280, OGLUM09G16350, OGLUM03G26590, OGLUM01G19790, OGLUM03G13270, OGLUM02G01290, OGLUM03G01860, OGLUM01G15600, OGLUM07G03080, OGLUM05G02790, OGLUM11G22070, OGLUM06G24520,
OGLUM03G36590, OGLUM03G10450, OGLUM03G16840, OGLUM07G23490, OGLUM01G17890, OGLUM06G04370, OGLUM09G21240, OGLUM06G09030, OGLUM01G08250, OGLUM10G00800, OGLUM04G19370, OGLUM02G04850, OGLUM03G22830, OGLUM06G22760, OGLUM05G15180, OGLUM03G06550, OGLUM04G09970, OGLUM11G17490, OGLUM06G05330, EPlOGLuG00000003440, OGLUM05G16720, EPlOGLuG00000000586, OGLUM04G26060, OGLUM04G01420, OGLUM03G21610,
OGLUM05G07050, OGLUM12G18910, OGLUM09G05280, OGLUM08G14540, OGLUM02G39180, OGLUM09G01410, OGLUM07G26440, OGLUM06G13650, OGLUM11G08900, OGLUM09G20320, EPlOGLuG00000000996, OGLUM03G00200, OGLUM07G21090, OGLUM02G24780, OGLUM02G32860, OGLUM08G13080, OGLUM06G22950, OGLUM04G17460, OGLUM01G47890, OGLUM06G25340, OGLUM04G04470, OGLUM02G08390, OGLUM08G03740, EPlOGLuG00000002296, OGLUM11G03410,
OGLUM06G18440, OGLUM03G20740, EPlOGLuG00000002530, OGLUM10G16790, EPlOGLuG00000002162, OGLUM08G01030, OGLUM10G17320, EPlOGLuG00000002095, OGLUM07G26760, OGLUM02G39170, OGLUM07G09300, OGLUM02G04370, OGLUM04G15360, OGLUM08G02630, OGLUM01G10290, OGLUM08G05180, OGLUM05G04830, OGLUM12G18380, EPlOGLuG00000002702, OGLUM04G01880, OGLUM03G39500, OGLUM12G21110, OGLUM01G30960, OGLUM04G12710, OGLUM03G34430,
OGLUM02G37600, OGLUM07G05200, OGLUM06G20660, OGLUM01G06080, OGLUM10G18660, OGLUM06G29650, OGLUM04G24520, OGLUM02G28690, OGLUM04G10590, OGLUM03G03330, OGLUM07G03880, OGLUM11G10740, OGLUM02G20680, OGLUM08G06190, OGLUM02G11040, OGLUM01G26120, OGLUM08G07550, OGLUM03G25690, OGLUM01G26250, OGLUM11G11280, EPlOGLuG00000001823, OGLUM12G00450, OGLUM05G15440, OGLUM05G17730, OGLUM07G24250,
OGLUM01G48430, OGLUM03G00340, OGLUM01G41020, OGLUM02G21040, OGLUM06G03630, OGLUM04G14800, OGLUM03G01500, OGLUM01G06900, OGLUM07G24050, OGLUM09G16970, OGLUM07G17930, OGLUM02G37520, OGLUM05G16930, OGLUM03G18260, OGLUM10G00760, OGLUM07G20840, OGLUM01G49220, OGLUM05G09930, OGLUM02G25380, OGLUM01G10930, OGLUM03G37100, OGLUM05G00810, OGLUM11G17020, OGLUM07G16530, OGLUM01G05420,
OGLUM06G26990, OGLUM11G18100, OGLUM06G05780, OGLUM01G48620, OGLUM06G01860, EPlOGLuG00000001647, OGLUM08G01490, OGLUM11G22270, OGLUM02G08690, EPlOGLuG00000002750, OGLUM09G03430, OGLUM04G14890, OGLUM06G25580, OGLUM02G01570, OGLUM04G24700, OGLUM05G03510, OGLUM01G30840, OGLUM12G20470, OGLUM07G01780, EPlOGLuG00000001229, OGLUM12G08160, OGLUM02G17610, OGLUM12G05090, OGLUM02G26000, OGLUM06G11060,
OGLUM08G06670, OGLUM08G11480, OGLUM03G16910, OGLUM02G28250, OGLUM08G21610, OGLUM10G08460, OGLUM12G07210, OGLUM12G09740, OGLUM06G15530, OGLUM06G23000, OGLUM07G13780, OGLUM01G48900, OGLUM04G03730, OGLUM07G23660, OGLUM01G36600, OGLUM12G19220, OGLUM10G18450, OGLUM09G07860, OGLUM02G23040, OGLUM06G27750, OGLUM12G04250, OGLUM02G09770, EPlOGLuG00000001287, OGLUM03G11810, OGLUM03G22090,
OGLUM11G07530, OGLUM01G42830, OGLUM10G10280, OGLUM09G18080, EPlOGLuG00000001245, OGLUM03G07860, OGLUM03G28770, OGLUM11G00110, OGLUM01G20090, OGLUM11G20910, OGLUM06G02300, OGLUM01G02740, OGLUM03G07430, OGLUM12G01740, OGLUM06G13360, OGLUM01G47530, OGLUM08G15970, OGLUM09G11410, OGLUM01G23280, OGLUM01G02870, OGLUM08G01130, OGLUM04G09790, OGLUM02G26600, OGLUM07G04730, OGLUM07G06010,
OGLUM03G40840, OGLUM03G16340, OGLUM01G08350, OGLUM11G14620, OGLUM02G35930, OGLUM05G27310, OGLUM06G25690, OGLUM02G09410, OGLUM09G05320, OGLUM01G28050, EPlOGLuG00000000645, OGLUM01G03550, OGLUM01G46740, OGLUM10G09400, OGLUM06G15850, EPlOGLuG00000002676, OGLUM07G13900, OGLUM01G35180, OGLUM06G04460, OGLUM03G37720, OGLUM02G36070, OGLUM03G37070, OGLUM01G24630, OGLUM08G18780, OGLUM05G17180,
OGLUM10G09830, OGLUM12G11610, OGLUM12G03250, OGLUM04G07430, OGLUM01G40910, OGLUM03G32190, OGLUM09G16430, OGLUM10G10840, OGLUM11G02350, OGLUM02G22420, OGLUM05G21040, EPlOGLuG00000001616, OGLUM04G12670, OGLUM09G09570, OGLUM05G29020, OGLUM01G15410, OGLUM05G20390, OGLUM01G43960, OGLUM05G06110, OGLUM09G11180, OGLUM06G14400, OGLUM06G12960, OGLUM03G21850, OGLUM06G14100, OGLUM12G06270,
OGLUM11G22860, OGLUM03G36600, OGLUM02G05830, OGLUM05G00880, OGLUM10G04900, OGLUM01G27240, EPlOGLuG00000000636, OGLUM10G17300, OGLUM04G23280, OGLUM01G15060, EPlOGLuG00000002830, OGLUM01G46900, OGLUM10G19740, OGLUM06G21430, OGLUM03G07700, OGLUM11G15090, OGLUM11G02110, OGLUM03G37790, OGLUM01G13400, OGLUM05G06690, OGLUM03G22080, EPlOGLuG00000003177, OGLUM06G25710, OGLUM11G06720, OGLUM05G14870,
OGLUM09G06690, OGLUM07G22090, OGLUM04G00190, OGLUM07G09650, OGLUM05G15000, OGLUM04G29020, OGLUM11G20170, OGLUM11G21870, OGLUM02G11230, OGLUM04G02310, OGLUM07G21470, OGLUM03G22000, OGLUM01G00080, OGLUM11G19020, OGLUM10G05390, OGLUM07G23040, OGLUM06G24400, OGLUM11G00920, EPlOGLuG00000002360, OGLUM04G17190, OGLUM12G15070, OGLUM03G13790, OGLUM02G04270, OGLUM09G20640, OGLUM08G08750,
OGLUM06G19670, OGLUM12G09710, OGLUM06G17400, OGLUM03G30410, OGLUM05G02640, EPlOGLuG00000001874, OGLUM06G26900, OGLUM02G09600, OGLUM01G48590, OGLUM06G25250, OGLUM07G24480, OGLUM01G43930, OGLUM09G03370, OGLUM04G01820, OGLUM01G25020, OGLUM08G08570, OGLUM04G15800, OGLUM08G20620, OGLUM04G03240, OGLUM07G26350, OGLUM03G28100, OGLUM02G19780, OGLUM02G18900, OGLUM11G13990, OGLUM05G02860,
EPlOGLuG00000002909, OGLUM08G24000, OGLUM04G20940, OGLUM12G18020, OGLUM10G05680, OGLUM06G05320, OGLUM02G09570, OGLUM01G28760, OGLUM01G34790, OGLUM06G03220, EPlOGLuG00000000527, EPlOGLuG00000003246, OGLUM11G19790, EPlOGLuG00000003174, OGLUM11G03160, OGLUM08G00100, OGLUM08G15470, OGLUM02G08750, OGLUM02G39270, OGLUM02G22830, OGLUM10G08950, EPlOGLuG00000001611, OGLUM01G39560, OGLUM11G06480, OGLUM01G46600,
OGLUM08G12440, OGLUM03G22030, OGLUM08G08550, OGLUM10G12520, OGLUM07G19270, OGLUM06G02260, OGLUM02G08060, OGLUM09G16840, OGLUM08G03660, EPlOGLuG00000001825, OGLUM02G20960, OGLUM02G17390, OGLUM01G28160, OGLUM10G13370, OGLUM12G04420, OGLUM06G06750, EPlOGLuG00000001446, OGLUM09G17260, OGLUM02G15940, OGLUM07G14900, OGLUM03G27330, EPlOGLuG00000001013, EPlOGLuG00000001787, OGLUM05G21100, OGLUM12G04230,
OGLUM03G18670, OGLUM09G18930, OGLUM02G00570, OGLUM01G02840, OGLUM01G24310, OGLUM05G00110, EPlOGLuG00000003569, OGLUM06G22810, OGLUM04G14830, OGLUM03G07370, OGLUM02G02130, OGLUM06G12540, OGLUM07G03740, OGLUM03G19790, OGLUM12G17920, OGLUM08G01240, OGLUM12G21380, OGLUM03G37760, EPlOGLuG00000000729, OGLUM10G01170, OGLUM11G21310, OGLUM12G07620, OGLUM01G19190, OGLUM11G07880, OGLUM04G13580,
OGLUM07G23510, OGLUM01G47130, OGLUM10G11880, OGLUM05G25310, OGLUM03G06340, OGLUM02G07420, OGLUM07G23360, OGLUM11G11370, OGLUM05G25330, OGLUM03G09390, EPlOGLuG00000000847, OGLUM12G05030, OGLUM02G16590, OGLUM01G38230, OGLUM09G09820, OGLUM01G32620, OGLUM01G22630, OGLUM04G16940, OGLUM12G20480, OGLUM01G09840, OGLUM02G28320, OGLUM02G23540, OGLUM04G25270, OGLUM03G41490, OGLUM01G49090,
OGLUM03G08620, OGLUM08G15370, OGLUM11G02840, OGLUM08G01760, EPlOGLuG00000000964, OGLUM05G01540, OGLUM07G23990, OGLUM05G10130, OGLUM05G24520, OGLUM11G15050, OGLUM02G24740, OGLUM12G07910, OGLUM11G19010, OGLUM12G21930, OGLUM08G24900, OGLUM11G17530, OGLUM01G25160, OGLUM07G02330, OGLUM03G00640, OGLUM10G12610, OGLUM05G11140, OGLUM08G11930, OGLUM08G02830, OGLUM05G03930, OGLUM01G29810,
OGLUM12G05890, OGLUM03G33850, OGLUM04G08740, OGLUM01G22870, OGLUM01G42820, OGLUM10G17980, OGLUM04G02360, OGLUM01G18100, OGLUM01G07320, OGLUM04G30880, OGLUM03G08770, OGLUM09G03710, OGLUM08G03530, OGLUM08G00140, OGLUM08G10070, OGLUM11G18890, OGLUM06G10100, OGLUM11G01490, OGLUM09G16480, OGLUM01G22080, OGLUM08G04750, OGLUM01G31420, OGLUM05G09080, OGLUM06G12000, OGLUM10G19240,
EPlOGLuG00000001806, OGLUM10G18170, EPlOGLuG00000001334, OGLUM04G25470, OGLUM01G47620, OGLUM01G19270, OGLUM06G22320, OGLUM05G03090, OGLUM03G31900, EPlOGLuG00000003055, OGLUM02G23070, OGLUM03G40340, OGLUM08G02260, OGLUM06G03370, OGLUM11G17010, OGLUM01G42080, OGLUM12G06900, EPlOGLuG00000001547, OGLUM07G00870, OGLUM05G14500, OGLUM01G46080, OGLUM10G06310, OGLUM06G21290, OGLUM05G14210, OGLUM01G00670,
OGLUM08G17730, OGLUM11G11740, OGLUM08G05310, OGLUM05G00700, OGLUM07G22440, OGLUM02G18760, OGLUM10G19550, OGLUM05G18360, OGLUM06G02370, OGLUM11G19330, OGLUM09G08920, OGLUM04G02110, OGLUM04G00290, OGLUM10G01450, OGLUM02G34590, OGLUM03G00080, OGLUM01G22130, OGLUM11G09260, OGLUM06G12300, OGLUM03G32620, OGLUM04G15010, OGLUM06G05250, OGLUM05G26480, OGLUM10G08010, EPlOGLuG00000002076,
OGLUM08G02660, OGLUM03G40410, OGLUM07G23340, OGLUM11G14070, EPlOGLuG00000003305, OGLUM07G14870, OGLUM05G20350, EPlOGLuG00000003340, OGLUM02G35810, OGLUM02G19200, OGLUM03G18470, OGLUM07G04550, OGLUM02G29110, OGLUM01G18360, OGLUM05G28770, OGLUM01G17210, OGLUM03G26120, OGLUM03G07810, OGLUM11G20300, OGLUM06G18770, OGLUM10G13820, OGLUM07G07470, OGLUM04G30100, OGLUM07G27360, OGLUM07G06840,
OGLUM08G09050, OGLUM10G18340, OGLUM02G10190, OGLUM12G17860, OGLUM01G38800, OGLUM11G16800, OGLUM02G36690, OGLUM02G04260, OGLUM03G29350, EPlOGLuG00000002942, OGLUM09G18600, OGLUM12G05330, EPlOGLuG00000001559, OGLUM09G04010, OGLUM10G14770, OGLUM06G22570, EPlOGLuG00000001190, OGLUM01G45630, OGLUM01G32410, OGLUM01G20140, OGLUM11G15520, OGLUM07G13040, OGLUM10G17040, OGLUM02G19840, OGLUM10G12700,
OGLUM12G08490, OGLUM06G17700, OGLUM06G14530, OGLUM03G18530, OGLUM04G25370, OGLUM06G22770, OGLUM06G05560, OGLUM01G21090, OGLUM12G15550, OGLUM05G18220, OGLUM02G23890, OGLUM11G08390, OGLUM06G28200, OGLUM12G05450, OGLUM02G21760, OGLUM01G11040, EPlOGLuG00000000918, OGLUM04G12130, OGLUM11G10240, OGLUM07G18810, OGLUM04G18430, OGLUM01G25540, OGLUM12G15320, OGLUM03G27210, EPlOGLuG00000002295,
OGLUM04G22060, OGLUM07G14530, OGLUM12G05460, OGLUM07G02080, OGLUM03G15000, OGLUM10G09630, OGLUM08G13510, OGLUM11G09050, OGLUM07G02550, OGLUM12G08470, OGLUM11G08200, OGLUM01G14930, OGLUM06G17510, OGLUM05G01800, OGLUM10G12600, OGLUM01G23500, OGLUM07G02360, OGLUM07G00570, OGLUM06G21820, EPlOGLuG00000000805, OGLUM02G00140, EPlOGLuG00000000744, OGLUM11G14630, OGLUM01G36850, OGLUM03G17910,
OGLUM05G11570, OGLUM08G19310, OGLUM07G12390, OGLUM06G14950, OGLUM03G29310, OGLUM03G28920, OGLUM11G21260, OGLUM06G26730, EPlOGLuG00000003551, OGLUM01G00070, OGLUM01G23690, OGLUM02G17840, OGLUM12G14830, OGLUM05G09940, OGLUM10G18650, OGLUM09G07740, EPlOGLuG00000003083, OGLUM01G01630, OGLUM02G37260, OGLUM02G05700, OGLUM12G04110, OGLUM04G20800, OGLUM12G14840, OGLUM12G02100, OGLUM06G01430,
OGLUM07G10160, OGLUM01G47830, EPlOGLuG00000003245, OGLUM10G08920, OGLUM12G05520, OGLUM02G00550, OGLUM10G13000, OGLUM06G24480, OGLUM06G03430, OGLUM08G23170, OGLUM03G22910, OGLUM01G44520, OGLUM12G06780, OGLUM12G03560, OGLUM08G06130, OGLUM08G03870, OGLUM08G05660, OGLUM03G01250, OGLUM11G14830, OGLUM01G29200, OGLUM02G12890, OGLUM05G29170, OGLUM07G00070, OGLUM11G19340, OGLUM07G05680,
OGLUM11G18840, OGLUM06G20240, OGLUM11G00150, OGLUM10G19880, OGLUM03G08530, OGLUM11G08790, OGLUM02G38660, OGLUM06G20320, OGLUM01G36660, OGLUM10G09950, OGLUM01G49910, OGLUM07G09120, OGLUM12G09890, OGLUM07G21570, OGLUM03G00420, OGLUM08G05940, OGLUM09G07580, OGLUM04G01600, OGLUM08G17710, OGLUM12G11520, OGLUM02G12060, OGLUM01G03830, OGLUM01G21030, OGLUM01G14490, OGLUM03G34520,
OGLUM09G16770, EPlOGLuG00000003119, OGLUM07G08500, EPlOGLuG00000003367, OGLUM03G06010, OGLUM11G20050, OGLUM02G13710, OGLUM01G12940, OGLUM01G47400, OGLUM10G18050, OGLUM10G09920, OGLUM04G22110, OGLUM10G01470, OGLUM06G13550, OGLUM03G02870, OGLUM02G01010, OGLUM08G22100, OGLUM10G12930, OGLUM09G10660, OGLUM04G02350, OGLUM11G08380, OGLUM07G19040, OGLUM07G02630, OGLUM12G16030, OGLUM12G18670,
OGLUM12G17460, OGLUM06G01380, OGLUM11G01310, OGLUM08G10610, EPlOGLuG00000003442, OGLUM12G00160, OGLUM01G16530, OGLUM09G06560, OGLUM02G22410, OGLUM08G05830, OGLUM01G09710, OGLUM07G08820, OGLUM09G04890, OGLUM08G22080, OGLUM02G38260, OGLUM09G16920, OGLUM12G13880, EPlOGLuG00000002036, OGLUM11G17500, OGLUM09G12320, OGLUM05G08670, OGLUM06G03060, OGLUM08G07140, EPlOGLuG00000001901, OGLUM05G12220,
OGLUM10G00060, OGLUM06G14560, OGLUM11G12840, OGLUM02G37690, OGLUM05G09280, OGLUM04G02740, OGLUM05G00900, OGLUM02G33050, OGLUM03G18610, OGLUM01G03370, OGLUM06G24430, OGLUM12G04800, EPlOGLuG00000000989, OGLUM03G08760, OGLUM12G10990, OGLUM07G19540, OGLUM06G16900, EPlOGLuG00000001408, OGLUM11G07540, OGLUM07G01150, OGLUM08G04650, OGLUM06G11410, OGLUM03G31060, OGLUM05G05060, OGLUM06G12330,
OGLUM10G13280, OGLUM02G29150, OGLUM01G03560, OGLUM07G23550, OGLUM05G05640, OGLUM10G00360, OGLUM02G35970, OGLUM04G21910, OGLUM10G08490, OGLUM04G00590, OGLUM02G00710, OGLUM06G26590, OGLUM06G15360, OGLUM12G18720, OGLUM06G00060, OGLUM04G12440, OGLUM10G14100, OGLUM01G46530, OGLUM09G15590, OGLUM01G24830, OGLUM01G26630, OGLUM09G08600, OGLUM01G01990, OGLUM05G26760, OGLUM04G08490

Regulon: OGLUM01G29520 targets
